Organism: Teredinibacter turnerae T7901. Proteins placed by automatic annotation (unreviewed entries).

Sub-pathway: isocitrate from oxaloacetate
Step 1 of 2: citrate synthase (unknown stereospecificity) (EC 2.3.3.16); citrate (Si)-synthase (EC 2.3.3.1). Genes: gltA (TERTU_2529, C5BL91)
  oxaloacetate + acetyl-CoA + H2O = citrate + CoA + H(+) [RHEA:16845]
Step 2 of 2: aconitate hydratase (EC 4.2.1.3). Genes: acnA (TERTU_3094, C5BP74)
  citrate = D-threo-isocitrate [RHEA:10336]
Step 2 of 2: aconitate hydratase (EC 4.2.1.3); 2-methylisocitrate dehydratase (EC 4.2.1.99). Genes: acnB (TERTU_1899, C5BI06)
  citrate = D-threo-isocitrate [RHEA:10336]
  (2S,3R)-3-hydroxybutane-1,2,3-tricarboxylate = 2-methyl-cis-aconitate + H2O [RHEA:17941]

Sub-pathway: succinate from succinyl-CoA (ligase route)
Step 1 of 1: succinate--CoA ligase (ADP-forming) (EC 6.2.1.5); succinate--CoA ligase (GDP-forming) (EC 6.2.1.4). Genes: sucD (TERTU_2518, C5BL82)
  succinate + ATP + CoA = succinyl-CoA + ADP + phosphate [RHEA:17661]
  GTP + succinate + CoA = succinyl-CoA + GDP + phosphate [RHEA:22120]

Sub-pathway: fumarate from succinate (eukaryal route)
Step 1 of 1: succinate dehydrogenase (EC 1.3.5.1). Genes: sdhA (TERTU_2524, C5BL88)
  a quinone + succinate = fumarate + a quinol [RHEA:40523]

Sub-pathway: (S)-malate from fumarate
Step 1 of 1: fumarate hydratase (EC 4.2.1.2). Genes: fumC (TERTU_3095, C5BP75)
  (S)-malate = fumarate + H2O [RHEA:12460]

Not placed at a step:
Other members. Genes: sdhD (TERTU_2525, C5BL89)

Pathway: tricarboxylic acid cycle (carbohydrate metabolism) in Teredinibacter turnerae T7901.
